NOD-like receptor signaling pathway - Platalea leucorodia (Eurasian spoonbill)
KEGG pathway plec04621
Organism: Platalea leucorodia (Eurasian spoonbill) (Eukaryotes > Animals > Birds > Pelecaniformes)
Projected from a reference pathway through KEGG orthologs, so not all of it need apply to this organism.
Only part of this genome's gene assignments is listed here.
Class: Organismal Systems > Immune system

Interactions and regulation (reference wiring, genes placed by orthology):
* ATG16L1 activates GABARAPL1/GABARAPL2.
* NLRX1 inhibits MAVS.
* MAVS activates TRAF3.
* PLCB1/PLCB4/PLCB2 activates D-myo-Inositol 1,4,5-trisphosphate.
* D-myo-Inositol 1,4,5-trisphosphate activates ITPR1/ITPR2.
* ITPR1/ITPR2 activates Calcium cation.
* RNASEL activates DHX33.
* DHX33 binds MAVS.
* MAVS binds MFN1.
* LOC309602060/LOC309601688 activates IFNAR2.
* IFNAR2 activates JAK1.
* JAK1 activates STAT1.
* L-Homocysteine activates CYBB.
* CYBB binds CYBA.

Genes:
* RNASEL (309591001): ribonuclease L [K01165]
* BCL2 (309586568): apoptosis regulator Bcl-2 [K02161]
* FADD (309593491): FAS-associated death domain protein [K02373]
* TRAF2 (309597797): TNF receptor-associated factor 2 [K03173; EC 2.3.2.27]
* TRAF3 (309592895): TNF receptor-associated factor 3 [K03174]
* MAPK1 (309596697): mitogen-activated protein kinase 1/3 [K04371; EC 2.7.11.24]
* MAPK8 (309588898): mitogen-activated protein kinase 8/9/10 (c-Jun N-terminal kinase) [K04440; EC 2.7.11.24]
* MAPK10 (309592764): mitogen-activated protein kinase 8/9/10 (c-Jun N-terminal kinase) [K04440; EC 2.7.11.24]
* MAPK9 (309596011): mitogen-activated protein kinase 8/9/10 (c-Jun N-terminal kinase) [K04440; EC 2.7.11.24]
* MAPK11 (309589049): p38 MAP kinase [K04441; EC 2.7.11.24]
* MAPK12 (309589050): p38 MAP kinase [K04441; EC 2.7.11.24]
* MAPK14 (309599098): p38 MAP kinase [K04441; EC 2.7.11.24]
* MAPK13 (309599177): p38 MAP kinase [K04441; EC 2.7.11.24]
* CHUK (309589123): inhibitor of nuclear factor kappa-B kinase subunit alpha [K04467; EC 2.7.11.10]
* LOC309601562 (309601562): interleukin 1 beta [K04519]
* LOC309602190 (309602190): interleukin 1 beta [K04519]
* BCL2L1 (309597057): Bcl-2-like 1 (apoptosis regulator Bcl-X) [K04570]
* XIAP (309595989): E3 ubiquitin-protein ligase XIAP [K04725; EC 2.3.2.27]
* IRAK4 (309589278): interleukin-1 receptor-associated kinase 4 [K04733; EC 2.7.11.1]
* ITPR1 (309594964): inositol 1,4,5-triphosphate receptor type 1 [K04958]
* ITPR2 (309590038): inositol 1,4,5-triphosphate receptor type 2 [K04959]
* IFNAR2 (309602333): interferon receptor 2 [K05131]
* IL6 (309588579): interleukin 6 [K05405]
* LOC309602060 (309602060): interferon alpha [K05414]
* LOC309601688 (309601688): interferon beta [K05415]
* IL18 (309599404): interleukin 18 [K05482]
* PLCB1 (309587557): phosphatidylinositol phospholipase C, beta [K05858; EC 3.1.4.11]
* PLCB4 (309587726): phosphatidylinositol phospholipase C, beta [K05858; EC 3.1.4.11]
* PLCB2 (309592948): phosphatidylinositol phospholipase C, beta [K05858; EC 3.1.4.11]
* VDAC1 (309596395): voltage-dependent anion channel protein 1 [K05862]
* PRKCD (309595398): novel protein kinase C delta type [K06068; EC 2.7.11.13]
* CYBA (309594562): cytochrome b-245, alpha polypeptide [K08009]
* GABARAPL1 (309589509): GABA(A) receptor-associated protein [K08341]
* GABARAPL2 (309594419): GABA(A) receptor-associated protein [K08341]
* TRAF5 (309587839): TNF receptor-associated factor 5 [K09849]
* JAK1 (309591362): Janus kinase 1 [K11217; EC 2.7.10.2]
* STAT1 (309591680): signal transducer and activator of transcription 1 [K11220]
* LOC309597950 (309597950): C-C motif chemokine 5 [K12499]
* MAVS (309592663): mitochondrial antiviral-signaling protein [K12648]
* TANK (309591279): TRAF family member-associated NF-kappa-B activator [K12650]
* NLRX1 (309599359): NLR family member X1 [K12653]
* TAB3 (309600184): TAK1-binding protein 3 [K12793]
* PSTPIP1 (309594740): proline-serine-threonine phosphatase interacting protein 1 [K12804]
* LOC309596004 (309596004): cathelicidin antimicrobial peptide [K13916]
* LOC309598840 (309598840): cathelicidin antimicrobial peptide [K13916]
* LOC309598847 (309598847): cathelicidin antimicrobial peptide [K13916]
* VDAC2 (309590058): voltage-dependent anion channel protein 2 [K15040]
* LOC309601900 (309601900): voltage-dependent anion channel protein 3 [K15041]
* LOC309602847 (309602847): voltage-dependent anion channel protein 3 [K15041]
* BIRC2 (309604121): baculoviral IAP repeat-containing protein 2/3 [K16060]
* DHX33 (309597958): ATP-dependent RNA helicase DHX33 [K17820; EC 5.6.2.6]
* ATG16L1 (309593930): autophagy-related protein 16-1 [K17890]
* MCU (309589561): calcium uniporter protein, mitochondrial [K20858]
* MFN1 (309594467): mitofusin 1 [K21356; EC 3.6.5.-]
* CYBB (309603487): NADPH oxidase 2 [K21421; EC 1.-.-.-]
* PKN2 (309591396): serine/threonine-protein kinase N2 [K23691; EC 2.7.11.13]
